Organism: Streptomyces sparsogenes DSM 40356. Proteins placed by automatic annotation (unreviewed entries).

Sub-pathway: protein N(6)-(lipoyl)lysine from octanoyl-[acyl-carrier-protein]
Step 1 of 2: lipoyl(octanoyl) transferase (EC 2.3.1.181). Genes: lipB (SPAR_19248, A0A1R1SHT6)
  octanoyl-[ACP] + L-lysyl-[protein] = N(6)-octanoyl-L-lysyl-[protein] + holo-[ACP] + H(+) [RHEA:17665]
Step 2 of 2: lipoyl synthase (EC 2.8.1.8). Genes: lipA (SPAR_24296, A0A1R1SF62), lipA (SPAR_19243, A0A1R1SHT2)
  [[Fe-S] cluster scaffold protein carrying a second [4Fe-4S](2+) cluster] + N(6)-octanoyl-L-lysyl-[protein] + 2 oxidized [2Fe-2S]-[ferredoxin] + 2 S-adenosyl-L-methionine + 4 H(+) = [[Fe-S] cluster scaffold protein] + N(6)-[(R)-dihydrolipoyl]-L-lysyl-[protein] + 4 Fe(3+) + 2 hydrogen sulfide + 2 5'-deoxyadenosine + 2 L-methionine + 2 reduced [2Fe-2S]-[ferredoxin] [RHEA:16585]

Pathway: protein lipoylation via endogenous pathway (protein modification) in Streptomyces sparsogenes DSM 40356.
